Integrated stress response (ISR) signaling pathway - Stenotrophomonas geniculata
KEGG pathway sgen04156
Organism: Stenotrophomonas geniculata (Prokaryotes > Bacteria > other Gammaproteobacteria > Stenotrophomonas)
Projected from a reference pathway through KEGG orthologs, so not all of it need apply to this organism.
Class: Cellular Processes > Cell growth and death

Genes:
RKE57_05710: ATP-binding protein [K04079]
htpG (RKE57_08305): molecular chaperone HtpG [K04079]
RKE57_14730: tRNA-Met [K14230]
RKE57_14735: tRNA-Met [K14230]
RKE57_18565: tRNA-Ile [K14230]
RKE57_19240: tRNA-Met [K14230]
dnaK (RKE57_08570): molecular chaperone DnaK [K04043]
groL (RKE57_18805): chaperonin GroEL [K04077; EC 5.6.1.7]
